# Coenzyme metabolism > phylloquinone biosynthesis > 1,4-dihydroxy-2-naphthoyl-CoA synthase (MenB/DHNS)

Organism: Musa acuminata
Source: MapMan bin assignment (PLAZA 5.0)

Genes assigned to this bin (1):
- Ma04_g07830

Identifier: 7.14.5
Parent bin: Coenzyme metabolism > phylloquinone biosynthesis
